# Selenocompound metabolism - Formica exsecta (narrow-headed ant)
KEGG pathway fex00450
Organism: Formica exsecta (narrow-headed ant) (Eukaryotes > Animals > Insects > Hymenoptera)
Genes are placed on KEGG's reference pathway by orthology. The organism may not use every step.
Class: Metabolism > Metabolism of other amino acids

Reactions:
Hydrogen selenide => Selenophosphoric acid. ATP + Hydrogen selenide + H2O <=> AMP + Selenophosphoric acid + Orthophosphate (R03595, EC 2.7.9.3). Catalysed by selenide, water dikinase: Sps1 (115245412).
O-Phosphoseryl-tRNA(Sec) + Selenophosphoric acid => L-Selenocysteinyl-tRNA(Sec). O-Phosphoseryl-tRNA(Sec) + Selenophosphoric acid + H2O <=> L-Selenocysteinyl-tRNA(Sec) + 2 Orthophosphate (R08224, EC 2.9.1.2). Catalysed by O-phospho-L-seryl-tRNASec:L-selenocysteinyl-tRNA synthase: SecS (115246301).
Selenate => Adenylyl selenate. ATP + Selenate <=> Diphosphate + Adenylyl selenate (R04929, EC 2.7.7.4). Catalysed by 3'-phosphoadenosine 5'-phosphosulfate synthase: 115236363, Papss (115238252).
Se-Methyl-L-selenocysteine => Methaneselenol. Se-Methyl-L-selenocysteine + H2O <=> Pyruvate + Ammonia + Methaneselenol (R09366, EC 4.4.1.1, 4.4.1.13). Catalysed by kynurenine---oxoglutarate transaminase / cysteine-S-conjugate beta-lyase / glutamine---phenylpyruvate transaminase: Kyat (115233560); cystathionine gamma-lyase: Cth (115244337).
Se-Methyl-L-selenocysteine => Methylselenopyruvate. Se-Methyl-L-selenocysteine + 4-Methylthio-2-oxobutanoic acid <=> Methylselenopyruvate + L-Methionine (R09373, EC 2.6.1.-). Catalysed by kynurenine---oxoglutarate transaminase / cysteine-S-conjugate beta-lyase / glutamine---phenylpyruvate transaminase: Kyat.
L-Selenocystathionine => Selenohomocysteine. L-Selenocystathionine + H2O <=> Selenohomocysteine + Ammonia + Pyruvate (R04941, EC 4.4.1.13). Catalysed by kynurenine---oxoglutarate transaminase / cysteine-S-conjugate beta-lyase / glutamine---phenylpyruvate transaminase: Kyat.
L-Selenomethionine => Methaneselenol. L-Selenomethionine + H2O <=> Methaneselenol + Ammonia + 2-Oxobutanoate (R04770, EC 4.4.1.1). Catalysed by cystathionine gamma-lyase: Cth.
L-Selenomethionine => Selenomethionyl-tRNA(Met). ATP + L-Selenomethionine + tRNA(Met) <=> AMP + Diphosphate + Selenomethionyl-tRNA(Met) (R04773, EC 6.1.1.10). Catalysed by methionyl-tRNA synthetase: MetRS (115237517), MetRS-m (115243110).
Selenite => Hydrogen selenide. Hydrogen selenide + 3 NADP+ + 3 H2O <=> Selenite + 3 NADPH + 5 H+ (R03596, EC 1.8.1.9). Catalysed by thioredoxin reductase (NADPH): Trxr1 (115236195).
Methylselenic acid => Methaneselenol. 2 NADPH + 2 H+ + Methylselenic acid <=> 2 NADP+ + 2 H2O + Methaneselenol (R09372, EC 1.8.1.9). Catalysed by thioredoxin reductase (NADPH): Trxr1.
